UDP-alpha-D-glucuronate biosynthesis in Acromyrmex insinuator

Class: Nucleotide-sugar biosynthesis. Proteins placed by automatic annotation (unreviewed entries).

Sub-pathway: UDP-alpha-D-glucuronate from UDP-alpha-D-glucose
Step 1 of 1: UDP-glucose 6-dehydrogenase (EC 1.1.1.22). Genes: Sgl (G6Z75_0008909, A0A836EHD1)
  UDP-alpha-D-glucose + 2 NAD(+) + H2O = UDP-alpha-D-glucuronate + 2 NADH + 3 H(+) [RHEA:23596]
